Glutamate metabolism in Gabonibacter massiliensis DSM 101039
Subsystem of AGORA2 Gabonibacter massiliensis DSM 101039, a genome-scale metabolic model of Gabonibacter massiliensis DSM 101039, version 2.01. It holds 8 reactions and 13 genes.
Reactions are grouped by the subsystem they have in other AGORA2 strains.

- D-Glutamate <=> L-glutamate in the cytoplasm. glutamate racemase (EC 5.1.1.3), encoded by BN3283_RS08255.
- ATP + L-glutamate + Ammonium => ADP + L-glutamine + H+ + phosphate in the cytoplasm. Glutamine Synthetase (EC 6.3.1.2), encoded by BN3283_RS10425 or BN3283_RS08585.
- L-glutamine + H2O => L-glutamate + Ammonium in the cytoplasm. glutaminase (EC 1.4.1.13, 1.4.7.1, 3.5.1.2, 3.5.1.38, 4.3.3.6, 6.3.4.2, 6.3.5.2, 6.3.5.4, 6.3.5.5), encoded by BN3283_RS08000 or BN3283_RS12360 or BN3283_RS08745 or BN3283_RS12540 or BN3283_RS12545.
- L-glutamate + H+ => 4-Aminobutanoate + CO2 in the cytoplasm. Glutamate Decarboxylase (EC 4.1.1.15), encoded by BN3283_RS08015.
- L-glutamate + H2O + NADP+ <=> 2-Oxoglutarate + H+ + NADPH + Ammonium in the cytoplasm. glutamate dehydrogenase (NADP) (EC 1.4.1.4), encoded by BN3283_RS11800 or BN3283_RS03065 or BN3283_RS11520.
- 2 L-glutamate + NADP+ <=> 2-Oxoglutarate + L-glutamine + H+ + NADPH in the cytoplasm. L-Glutamate:NADP+ oxidoreductase (transaminating) (EC 1.4.1.13), encoded by BN3283_RS11520.
- 1-Pyrroline-5-carboxylate + 2 H2O + NADP+ <=> L-glutamate + H+ + NADPH in the cytoplasm. (S)-1-pyrroline-5-carboxylate:NADP+ oxidoreductase, encoded by BN3283_RS02120.
- L-Glutamate 5-semialdehyde + H2O + NAD+ => L-glutamate + 2 H+ + NADH in the cytoplasm. 1-pyrroline-5-carboxylate dehydrogenase (EC 1.5.1.12), encoded by BN3283_RS02120.

Genes: BN3283_RS10425, BN3283_RS08585, BN3283_RS08015, BN3283_RS11800, BN3283_RS03065, BN3283_RS11520, BN3283_RS08000, BN3283_RS12360, BN3283_RS08745, BN3283_RS12540, BN3283_RS12545, BN3283_RS08255, BN3283_RS02120